Glycolysis in Thermococcus barophilus MP

Class: Carbohydrate degradation. Proteins placed by automatic annotation (unreviewed entries).

Sub-pathway: D-glyceraldehyde 3-phosphate and glycerone phosphate from D-glucose
Step 2 of 4: glucose-6-phosphate isomerase (EC 5.3.1.9). Genes: TERMP_00003 (F0LGU2)
  alpha-D-glucose 6-phosphate = beta-D-fructose 6-phosphate [RHEA:11816]

Sub-pathway: D-glyceraldehyde 3-phosphate from glycerone phosphate
Step 1 of 1: triose-phosphate isomerase (EC 5.3.1.1). Genes: tpiA (TERMP_01834, F0LKH5)
  D-glyceraldehyde 3-phosphate = dihydroxyacetone phosphate [RHEA:18585]

Sub-pathway: pyruvate from D-glyceraldehyde 3-phosphate
Step 1 of 5: glyceraldehyde-3-phosphate dehydrogenase (phosphorylating) (EC 1.2.1.12); glyceraldehyde-3-phosphate dehydrogenase (NAD(P)(+)) (phosphorylating) (EC 1.2.1.59). Genes: gap (TERMP_00454, F0LJG5)
  D-glyceraldehyde 3-phosphate + phosphate + NAD(+) = (2R)-3-phospho-glyceroyl phosphate + NADH + H(+) [RHEA:10300]
  D-glyceraldehyde 3-phosphate + phosphate + NADP(+) = (2R)-3-phospho-glyceroyl phosphate + NADPH + H(+) [RHEA:10296]
Step 2 of 5: phosphoglycerate kinase (EC 2.7.2.3). Genes: pgk (TERMP_01185, F0LN32)
  (2R)-3-phosphoglycerate + ATP = (2R)-3-phospho-glyceroyl phosphate + ADP [RHEA:14801]
Step 3 of 5: phosphoglycerate mutase (2,3-diphosphoglycerate-dependent) (EC 5.4.2.11); phosphoglycerate mutase (2,3-diphosphoglycerate-independent) (EC 5.4.2.12). Genes: gpmA (TERMP_01272, F0LH40), apgM (TERMP_00053, F0LH69)
  (2R)-2-phosphoglycerate = (2R)-3-phosphoglycerate [RHEA:15901]
Step 4 of 5: phosphopyruvate hydratase (EC 4.2.1.11). Genes: eno (TERMP_01544, F0LIR7)
  (2R)-2-phosphoglycerate = phosphoenolpyruvate + H2O [RHEA:10164]
Step 5 of 5: pyruvate kinase (EC 2.7.1.40). Genes: TERMP_00769 (F0LL95)
  pyruvate + ATP = phosphoenolpyruvate + ADP + H(+) [RHEA:18157]

Not placed at a step:
Member: ADP-specific glucose/glucosamine kinase (EC 2.7.1.147). Genes: glkA (TERMP_00004, F0LGU3)
  D-glucose + ADP = D-glucose 6-phosphate + AMP + H(+) [RHEA:11460]
  D-glucosamine + ADP = D-glucosamine 6-phosphate + AMP + H(+) [RHEA:62084]
Member: ADP-specific phosphofructokinase (EC 2.7.1.146). Genes: pfkC (TERMP_01160, F0LN07)
  beta-D-fructose 6-phosphate + ADP = beta-D-fructose 1,6-bisphosphate + AMP + H(+) [RHEA:20105]
Other members. Genes: TERMP_00137 (F0LHN0)
